Organism: Christiangramia sabulilitoris. Proteins placed by automatic annotation (unreviewed entries).

Sub-pathway: heme O from protoheme
Step 1 of 1: heme o synthase (EC 2.5.1.141). Genes: cyoE (FGM01_12055, A0A550HZR3)
  heme b + (2E,6E)-farnesyl diphosphate + H2O = Fe(II)-heme o + diphosphate [RHEA:28070]

Pathway: heme O biosynthesis (porphyrin-containing compound metabolism) in Christiangramia sabulilitoris.
